Phytoene biosynthesis in Ophiocordyceps australis

Class: Carotenoid biosynthesis. Proteins placed by automatic annotation (unreviewed entries).

Sub-pathway: all-trans-phytoene from geranylgeranyl diphosphate
Step 1 of 1: 15-cis-phytoene synthase (EC 2.5.1.32); lycopene beta-cyclase (EC 5.5.1.19). Genes: CDD82_4993 (A0A2C5ZNT8)
  2 (2E,6E,10E)-geranylgeranyl diphosphate = 15-cis-phytoene + 2 diphosphate [RHEA:34475]
  all-trans-lycopene = gamma-carotene [RHEA:32219]
  gamma-carotene = all-trans-beta-carotene [RHEA:32239]
Step 1 of 1: 15-cis-phytoene synthase (EC 2.5.1.32); lycopene beta-cyclase (EC 5.5.1.19). Genes: CDD81_2326 (A0A2C5XU43)
  2 (2E,6E,10E)-geranylgeranyl diphosphate = 15-cis-phytoene + 2 diphosphate [RHEA:34475]
  gamma-carotene = all-trans-beta-carotene [RHEA:32239]
  all-trans-lycopene = gamma-carotene [RHEA:32219]
